Organism: Oryza brachyantha
Source: MapMan bin assignment (PLAZA 5.0)

Genes assigned to this bin (1):
- OB04G37620

MapMan bin: Protein translocation > endoplasmic reticulum > GET post-translational insertion system > GET4-GET5 scaffold subcomplex > component SGT2
Identifier: 23.3.2.3.2
Parent bin: Protein translocation > endoplasmic reticulum > GET post-translational insertion system > GET4-GET5 scaffold subcomplex
